7,8-dihydroneopterin triphosphate biosynthesis in Cryptococcus amylolentus CBS 6039

Class: Cofactor biosynthesis. Proteins placed by automatic annotation (unreviewed entries).

Other members. Genes: L202_01539 (A0A1E3I4S7)
